A KEGG organism pathway
Organism: Niveibacterium microcysteis (Prokaryotes > Bacteria > Betaproteobacteria > Niveibacterium)
Projected from a reference pathway through KEGG orthologs, so not all of it need apply to this organism.

Genes:
  mutS (JY500_06215): DNA mismatch repair protein MutS [K03555]
  mutL (JY500_14680): DNA mismatch repair endonuclease MutL [K03572]
  JY500_03770: UvrD-helicase domain-containing protein [K03657; EC 5.6.2.4]
  JY500_11595: ATP-dependent helicase [K03657; EC 5.6.2.4]
  JY500_17710: ATP-dependent helicase [K03657; EC 5.6.2.4]
  sbcB (JY500_20860): exodeoxyribonuclease I [K01141; EC 3.1.11.1]
  JY500_07405: exodeoxyribonuclease VII large subunit [K03601; EC 3.1.11.6]
  JY500_06930: exodeoxyribonuclease VII small subunit [K03602; EC 3.1.11.6]
  recJ (JY500_13135): single-stranded-DNA-specific exonuclease RecJ [K07462; EC 3.1.-.-]
  ssb (JY500_20495): single-stranded DNA-binding protein [K03111]
  dnaE (JY500_06510): DNA polymerase III subunit alpha [K02337; EC 2.7.7.7]
  JY500_00010: DNA polymerase III subunit beta [K02338; EC 2.7.7.7]
  dnaX (JY500_15510): DNA polymerase III subunit gamma/tau [K02343; EC 2.7.7.7]
  JY500_03665: DNA polymerase III subunit delta [K02340; EC 2.7.7.7]
  holB (JY500_11255): DNA polymerase III subunit delta' [K02341; EC 2.7.7.7]
  JY500_01580: ethanolamine utilization protein [K02342; EC 2.7.7.7]
  dnaQ (JY500_06190): DNA polymerase III subunit epsilon [K02342; EC 2.7.7.7]
  JY500_07540: PAS domain-containing protein [K02342; EC 2.7.7.7]
  JY500_06800: DNA polymerase III subunit chi [K02339; EC 2.7.7.7]
  ligA (JY500_11460): NAD-dependent DNA ligase LigA [K01972; EC 6.5.1.2]

Name of this pathway: Mismatch repair - Niveibacterium microcysteis
KEGG pathway niv03430
Class: Genetic Information Processing > Replication and repair
